Creatine biosynthesis in Rhabdornis inornatus

Class: Amine and polyamine biosynthesis. Proteins placed by automatic annotation (unreviewed entries).

Sub-pathway: creatine from L-arginine and glycine
Step 1 of 2: glycine amidinotransferase (EC 2.1.4.1). Genes: Gatm (RHAINO_R12484, A0A7K9KRT8)
  L-arginine + glycine = guanidinoacetate + L-ornithine [RHEA:13201]
